A KEGG organism pathway
Organism: Mesotoga prima (Prokaryotes > Bacteria > Thermotogota > Mesotoga)
Projected from a reference pathway through KEGG orthologs, so not all of it need apply to this organism.

Reaction sequence 1 (genes listed for only part of it):
(1) Malonyl-[acyl-carrier protein] => Malonyl-[acp] methyl ester. Reaction R09543. No gene is listed for this step.
(2) Malonyl-[acp] methyl ester => 3-Ketoglutaryl-[acp] methyl ester. Malonyl-[acp] methyl ester + Malonyl-[acyl-carrier protein] <=> 3-Ketoglutaryl-[acp] methyl ester + CO2 + Acyl-carrier protein (R10115, EC 2.3.1.179). Catalysed by 3-oxoacyl-[acyl-carrier-protein] synthase II: Theba_0552.
(3) 3-Ketoglutaryl-[acp] methyl ester => 3-Hydroxyglutaryl-[acp] methyl ester. 3-Ketoglutaryl-[acp] methyl ester + NADPH + H+ <=> 3-Hydroxyglutaryl-[acp] methyl ester + NADP+ (R10116, EC 1.1.1.100). Catalysed by 3-oxoacyl-[acyl-carrier protein] reductase: Theba_1407.
(4) 3-Hydroxyglutaryl-[acp] methyl ester => Enoylglutaryl-[acp] methyl ester. 3-Hydroxyglutaryl-[acp] methyl ester <=> Enoylglutaryl-[acp] methyl ester + H2O (R10117, EC 4.2.1.59). Catalysed by 3-hydroxyacyl-[acyl-carrier-protein] dehydratase: Theba_0556.
(5) Enoylglutaryl-[acp] methyl ester => Glutaryl-[acp] methyl ester. Reaction R10118. No gene is listed for this step.
(6) Glutaryl-[acp] methyl ester => 3-Ketopimeloyl-[acp] methyl ester. Glutaryl-[acp] methyl ester + Malonyl-[acyl-carrier protein] <=> 3-Ketopimeloyl-[acp] methyl ester + CO2 + Acyl-carrier protein (R10119, EC 2.3.1.179). Catalysed by 3-oxoacyl-[acyl-carrier-protein] synthase II: Theba_0552.
(7) 3-Ketopimeloyl-[acp] methyl ester => 3-Hydroxypimeloyl-[acp] methyl ester. 3-Ketopimeloyl-[acp] methyl ester + NADPH + H+ <=> 3-Hydroxypimeloyl-[acp] methyl ester + NADP+ (R10120, EC 1.1.1.100). Catalysed by 3-oxoacyl-[acyl-carrier protein] reductase: Theba_1407.
(8) 3-Hydroxypimeloyl-[acp] methyl ester => Enoylpimeloyl-[acp] methyl ester. 3-Hydroxypimeloyl-[acp] methyl ester <=> Enoylpimeloyl-[acp] methyl ester + H2O (R10121, EC 4.2.1.59). Catalysed by 3-hydroxyacyl-[acyl-carrier-protein] dehydratase: Theba_0556.
(9) Enoylpimeloyl-[acp] methyl ester => Pimeloyl-[acyl-carrier protein] methyl ester. Reaction R10122. No gene is listed for this step.
(10) Pimeloyl-[acyl-carrier protein] methyl ester => Pimeloyl-[acyl-carrier protein]. Reaction R09725. No gene is listed for this step.

Further reactions:
- Biotin => Biotinyl-5'-AMP. ATP + Biotin <=> Diphosphate + Biotinyl-5'-AMP (R01074, EC 6.3.4.15). Catalysed by BirA family transcriptional regulator, biotin operon repressor / biotin---[acetyl-CoA-carboxylase] ligase: Theba_0349.
- Biotinyl-5'-AMP => Holo-[carboxylase]. Biotinyl-5'-AMP + Apo-[carboxylase] <=> AMP + Holo-[carboxylase] (R05145, EC 6.3.4.15). Catalysed by BirA family transcriptional regulator, biotin operon repressor / biotin---[acetyl-CoA-carboxylase] ligase: Theba_0349.

Compounds on the reference map, across all species:
L-Lysine; Urea; Biotin; 7,8-Diaminononanoate; Pimeloyl-CoA; 8-Amino-7-oxononanoate; Malonyl-[acyl-carrier protein]; Biotinyl-CoA; Dethiobiotin; Pimelate; Biocytin; Biotinyl-5'-AMP; Holo-[carboxylase]; Malonyl-[acp] methyl ester; Pimeloyl-[acyl-carrier protein]; Pimeloyl-[acyl-carrier protein] methyl ester; 3-Ketoglutaryl-[acp] methyl ester; 3-Hydroxyglutaryl-[acp] methyl ester; Enoylglutaryl-[acp] methyl ester; Glutaryl-[acp] methyl ester; 3-Ketopimeloyl-[acp] methyl ester; 3-Hydroxypimeloyl-[acp] methyl ester; Enoylpimeloyl-[acp] methyl ester; Bisnorbiotin; Tetranorbiotin; Biotin sulfoxide; Biotin sulfone; Long-chain acyl-[acyl-carrier protein]; 8-Amino-7-(carboxyamino)nonanoate

This pathway is Biotin metabolism - Mesotoga prima.
KEGG pathway mpg00780
Class: Metabolism > Metabolism of cofactors and vitamins

Biotin (vitamin H or vitamin B7) is the essential cofactor of biotin-dependent carboxylases, such as pyruvate carboxylase and acetyl-CoA carboxylase. Mammals cannot synthesize biotin, while in bacteria, fungi, and plants it is synthesized from pimelate thioester through different pathways. In E. coli and many organisms, pimelate thioester is derived from malonyl-ACP. The pathway starts with the methylation to malonyl-ACP methyl ester, followed by the fatty acid chain elongation cycle to form pimeloyl-ACP methyl ester, which is then demethylated to form pimeloyl-ACP. Pimeloyl-ACP is converted to biotin through the final four steps in the biotin bicyclic ring assembly, which are conserved among biotin-producing organisms. In B. subtilis, biotin is derived from pimeloyl-ACP formed by oxidative cleavage of long-chain acyl-ACPs. Some bacteria synthesize biotin from pimeloyl-CoA derived from pimelate. Biotin is covalently attached to biotin-dependent carboxylase by biotin protein ligase, also known as holocarboxylase synthase in mammals, to form an active holocarboxylase. After degradation of the biotinylated carboxylase into biocytin, it is further degraded by biotinidase to release free biotin, which is recycled in holocarboxylase synthesis. Biotin is catabolized by beta-oxidation of the valeric acid side chain or oxidation of sulfur in the heterocyclic ring.

Related pathways:
- Fatty acid biosynthesis; Lysine degradation
